Organism: Colocasia esculenta. Proteins placed by automatic annotation (unreviewed entries).

Member: protochlorophyllide reductase (EC 1.3.1.33). Genes: Taro_010669 (A0A843U7M9), Taro_023513 (A0A843V3Y9)
  chlorophyllide a + NADP(+) = protochlorophyllide a + NADPH + H(+) [RHEA:11132]
Member: magnesium chelatase (EC 6.6.1.1). Genes: Taro_008691 (A0A843TUC5)
  protoporphyrin IX + Mg(2+) + ATP + H2O = Mg-protoporphyrin IX + ADP + phosphate + 3 H(+) [RHEA:13961]
Member: glutamate-1-semialdehyde 2,1-aminomutase (EC 5.4.3.8). Genes: Taro_039344 (A0A843W937)
  (S)-4-amino-5-oxopentanoate = 5-aminolevulinate [RHEA:14265]
Member: magnesium-protoporphyrin IX monomethyl ester (oxidative) cyclase (EC 1.14.13.81). Genes: Taro_026574 (A0A843VHJ2)
  Mg-protoporphyrin IX 13-monomethyl ester + 3 NADPH + 3 O2 + 2 H(+) = 3,8-divinyl protochlorophyllide a + 3 NADP(+) + 5 H2O [RHEA:33235]
Member: 3,8-divinyl protochlorophyllide a 8-vinyl-reductase (NADPH) (EC 1.3.1.75). Genes: Taro_053460 (A0A843XMV6)
  protochlorophyllide a + NADP(+) = 3,8-divinyl protochlorophyllide a + NADPH + H(+) [RHEA:48884]

Pathway: chlorophyll biosynthesis (porphyrin-containing compound metabolism) in Colocasia esculenta.
